Organism: Heliomicrobium undosum. Proteins placed by automatic annotation (unreviewed entries).

Member: 6-carboxytetrahydropterin synthase (EC 4.1.2.50). Genes: queD (GTO91_00790, A0A845L062)
  7,8-dihydroneopterin 3'-triphosphate + H2O = 6-carboxy-5,6,7,8-tetrahydropterin + triphosphate + acetaldehyde + 2 H(+) [RHEA:27966]
Member: 7-carboxy-7-deazaguanine synthase (EC 4.3.99.3). Genes: queE (GTO91_02635, A0A845L0Z3)
  6-carboxy-5,6,7,8-tetrahydropterin + H(+) = 7-carboxy-7-carbaguanine + NH4(+) [RHEA:27974]
Member: 7-cyano-7-deazaguanine synthase (EC 6.3.4.20). Genes: queC (GTO91_00455, A0A845L023)
  7-carboxy-7-carbaguanine + NH4(+) + 2 ATP = 7-cyano-7-carbaguanine + 2 AMP + 2 diphosphate + 2 H(+) [RHEA:27982]

Pathway: 7-cyano-7-deazaguanine biosynthesis (purine metabolism) in Heliomicrobium undosum.
